One subsystem of EMBL GEMs Mycobacterium malmesburyense WCM 7299, a genome-scale metabolic model of Mycobacterium malmesburyense WCM 7299: 4 reactions and 4 genes.
The model file names no subsystems; reactions are grouped by the subsystem or pathway that their identifiers have in BiGG, VMH, KEGG or MetaCyc, so a group may be only a fragment of its pathway.

1. L-alanine dehydrogenase, EC 1.4.1.1
   L-Alanine + H2O + NAD+ -> H+ + NADH + Ammonium + Pyruvate  (cytosol)
   Genes: WP_090344172.1

2. Carboxyspermidine dehydrogenase, EC 1.5.1.43
   L-Aspartate 4-semialdehyde + H+ + NADPH + Putrescine -> H2O + NADP+ + Carboxyspermidine  (cytosol)
   Genes: WP_090344413.1

3. Carboxynorspermidine decarboxylase, EC 4.1.1.96
   H+ + Carboxyspermidine -> CO2 + Spermidine  (cytosol)

4. Ornithine transacetylase, EC 2.3.1.35
   N2-Acetyl-L-ornithine + L-Glutamate <-> N-Acetyl-L-glutamate + Ornithine  (cytosol)
   Genes: WP_090344443.1 or WP_090345976.1

Genes: WP_090344172.1, WP_090344413.1, WP_090344443.1, WP_090345976.1

Subsystem: Amino Acid Metabolism